Organism: Flagellatimonas centrodinii R2A-3, genome GCF_016918765.2 (Gammaproteobacteria); 6 of 46 orthologous groups of one pathway present.

- Cas1, CRISPR-Cas system-associated integrase Cas1 (COG1518): JN531_RS06820 (WP_228348110.1, 325 aa)
- Cas3f, CRISPR-Cas type I-F system-associated endonuclease/helicase Cas3f, fused to Cas2 domain (COG5932): JN531_RS06825 (WP_228348111.1, 1148 aa)
- Cas5f, CRISPR-Cas system type I-F effector complex subunit Cas5f/Csy2,  RAMP superfamily (COG5933): JN531_RS06835 (WP_228348113.1, 331 aa)
- Cas6f, CRISPR-Cas system endoribonuclease Cas6f/Csy4, RAMP superfamily (COG5935): JN531_RS06845 (WP_228348115.1, 186 aa)
- Cas7f, CRISPR-Cas system type I-F effector complex subunit Cas7f/Csy3,  RAMP superfamily (COG5936): JN531_RS06840 (WP_228348114.1, 339 aa)
- Cas8f, CRISPR-Cas system type I-F effector complex large subunit Cas8f (COG5943): JN531_RS06830 (WP_228348112.1, 450 aa)
Not found in this genome: Cas3 (COG1203), Csm5 (COG1332), Cmr4 (COG1336), Csm3 (COG1337), Cas2 (COG1343), Cas10 (COG1353), Cmr1 (COG1367), Csm2 (COG1421), Cas4 (COG1468), Csx1 (COG1517), Csm4 (COG1567), Cas6 (COG1583), Cmr6 (COG1604), Cas5 (COG1688), Cmr3 (COG1769), Cas7 (COG1857), Cas3 (COG2254), Cmr5 (COG3337), Csa3 (COG3415), Cas9 (COG3513), Cas7 (COG3649), Csm6 (COG4006), Cas4 (COG4343), Cas6a (COG5551), Cas10d (COG5930), Cas12a (COG5931), Cas6e (COG5934), Cas8a4 (COG5937), Cas8b1 (COG5938), Cas8b2 (COG5939), Cas8b3 (COG5940), Cas8c (COG5941), Cas8e (COG5942), Cas8g1 (COG5944), Csb1gr7 (COG5945), Csb5gr5 (COG5946), Csc1gr5 (COG5947), Csc2gr7 (COG5948), Cse2gr11 (COG5949), Csx10gr5 (COG5950)

Pathway or system: CRISPR-Cas system.
